Organism: Glaciihabitans INWT7, genome GCF_014217685.1 (Actinomycetota); 10 of 14 orthologous groups of one pathway present.

- GlnS, Glutamyl-tRNA synthetase (COG0008; EC 6.1.1.17): F1C58_RS03760 (WP_185202721.1, 496 aa)
- HemA, Glutamyl-tRNA reductase (COG0373; EC 1.2.1.70): F1C58_RS00430 (WP_185202108.1, 424 aa)
- HemL, Glutamate-1-semialdehyde aminotransferase (COG0001; EC 5.4.3.8): F1C58_RS00485 (WP_185202118.1, 455 aa), F1C58_RS05710 (WP_185203331.1, 451 aa)
- HemB, Delta-aminolevulinic acid dehydratase (porphobilinogen synthase) (COG0113; EC 4.2.1.24): F1C58_RS00480 (WP_185202117.1, 324 aa)
- HemC, Porphobilinogen deaminase (COG0181; EC 2.5.1.61): F1C58_RS00470 (WP_185202115.1, 318 aa)
- HemD, Uroporphyrinogen-III synthase (COG1587; EC 4.2.1.75): F1C58_RS00475 (WP_185202116.1, 267 aa)
- HemE, Uroporphyrinogen-III decarboxylase (COG0407; EC 4.1.1.37): F1C58_RS00435 (WP_255461173.1, 356 aa)
- HemN, Coproporphyrinogen III oxidase, SAM-dependent (COG0635; EC 1.3.98.3): F1C58_RS09220 (WP_185200836.1, 412 aa)
- HemY, Protoporphyrinogen IX oxidase (COG1232; EC 1.3.3.4): F1C58_RS00440 (WP_185202110.1, 426 aa)
- HemH, Protoheme ferro-lyase (ferrochelatase) (COG0276; EC 4.99.1.1): F1C58_RS00465 (WP_185202114.1, 410 aa)
Not found in this genome: HemF (COG0408), FldA (COG0716), HemJ (COG1981), CysG2 (COG1648)

Pathway or system: Heme biosynthesis.
